A KEGG organism pathway
Organism: Aureispira anguillae (Prokaryotes > Bacteria > Bacteroidota > Aureispira)
Projected from a reference pathway through KEGG orthologs, so not all of it need apply to this organism.
Only part of this genome's gene assignments is listed here.

Reaction sequence 1:
Step 1: Cob(II)yrinate a,c diamide => Adenosyl cobyrinate a,c diamide. 2 ATP + 2 Cob(II)yrinate a,c diamide + [Reduced NADPH---hemoprotein reductase] <=> 2 Triphosphate + 2 Adenosyl cobyrinate a,c diamide + [Oxidized NADPH---hemoprotein reductase] (R12184, EC 2.5.1.17). Catalysed by cob(I)alamin adenosyltransferase: AsAng_0017110, AsAng_0019050.
Step 2: Adenosyl cobyrinate a,c diamide => Adenosyl cobyrinate hexaamide. Adenosyl cobyrinate a,c diamide + 4 L-Glutamine + 4 ATP + 4 H2O <=> Adenosyl cobyrinate hexaamide + 4 L-Glutamate + 4 Orthophosphate + 4 ADP (R05225, EC 6.3.5.10). Catalysed by adenosylcobyric acid synthase: AsAng_0018970.
Step 3: Adenosyl cobyrinate hexaamide => Adenosyl cobinamide. ATP + Adenosyl cobyrinate hexaamide + (R)-1-Aminopropan-2-ol <=> ADP + Orthophosphate + Adenosyl cobinamide (R07302, EC 6.3.1.10). Catalysed by adenosylcobinamide-phosphate synthase: AsAng_0018950.
Step 4: Adenosyl cobinamide => Adenosyl cobinamide phosphate. Adenosyl cobinamide + ATP <=> Adenosyl cobinamide phosphate + ADP (R05221, EC 2.7.1.156). Catalysed by adenosylcobinamide kinase / adenosylcobinamide-phosphate guanylyltransferase: AsAng_0019070. Alternatively: Adenosyl cobinamide + GTP <=> Adenosyl cobinamide phosphate + GDP (R06558, EC 2.7.1.156). Catalysed by adenosylcobinamide kinase / adenosylcobinamide-phosphate guanylyltransferase: AsAng_0019070.
  Alternative to steps 3-4: Adenosyl cobyrinate hexaamide => Adenosyl cobinamide phosphate. Adenosyl cobyrinate hexaamide + D-1-Aminopropan-2-ol O-phosphate + ATP <=> Adenosyl cobinamide phosphate + ADP + Orthophosphate (R06529, EC 6.3.1.10). Catalysed by adenosylcobinamide-phosphate synthase: AsAng_0018950.
Step 5: Adenosyl cobinamide phosphate => Adenosine-GDP-cobinamide. Adenosyl cobinamide phosphate + GTP <=> Adenosine-GDP-cobinamide + Diphosphate (R05222, EC 2.7.7.62). Catalysed by adenosylcobinamide kinase / adenosylcobinamide-phosphate guanylyltransferase: AsAng_0019070.
Step 6: New starting compound: Dimethylbenzimidazole => N1-(5-Phospho-alpha-D-ribosyl)-5,6-dimethylbenzimidazole. Nicotinate D-ribonucleotide + Dimethylbenzimidazole <=> Nicotinate + N1-(5-Phospho-alpha-D-ribosyl)-5,6-dimethylbenzimidazole + H+ (R04148, EC 2.4.2.21). Catalysed by nicotinate-nucleotide--dimethylbenzimidazole phosphoribosyltransferase: AsAng_0018980.
Step 7: N1-(5-Phospho-alpha-D-ribosyl)-5,6-dimethylbenzimidazole => alpha-Ribazole. N1-(5-Phospho-alpha-D-ribosyl)-5,6-dimethylbenzimidazole + H2O <=> alpha-Ribazole + Orthophosphate (R04594, EC 3.1.3.73). Catalysed by alpha-ribazole phosphatase: AsAng_0019010.
Step 8: Adenosine-GDP-cobinamide + alpha-Ribazole => Cobamide coenzyme. Cobamide coenzyme + GMP <=> Adenosine-GDP-cobinamide + alpha-Ribazole (R05223, EC 2.7.8.26). Catalysed by adenosylcobinamide-GDP ribazoletransferase: AsAng_0018990.

Reaction sequence 2 (genes listed for only part of it):
Step 1: L-Glutamate => L-Glutamyl-tRNA(Glu). Reaction R05578.
Step 2: L-Glutamyl-tRNA(Glu) => (S)-4-Amino-5-oxopentanoate. Reaction R04109.
Step 3: (S)-4-Amino-5-oxopentanoate => 5-Aminolevulinate. 5-Aminolevulinate <=> (S)-4-Amino-5-oxopentanoate (R02272, EC 5.4.3.8). Catalysed by glutamate-1-semialdehyde 2,1-aminomutase: AsAng_0013640.
Step 4: 5-Aminolevulinate => Porphobilinogen. 2 5-Aminolevulinate <=> Porphobilinogen + 2 H2O (R00036, EC 4.2.1.24). Catalysed by porphobilinogen synthase: AsAng_0004230.
Step 5: Porphobilinogen => Hydroxymethylbilane. 4 Porphobilinogen + H2O <=> Hydroxymethylbilane + 4 Ammonia (R00084, EC 2.5.1.61). Catalysed by hydroxymethylbilane synthase: AsAng_0046410.
Step 6: Hydroxymethylbilane => Uroporphyrinogen III. Hydroxymethylbilane <=> Uroporphyrinogen III + H2O (R03165, EC 4.2.1.75). Catalysed by uroporphyrinogen-III synthase: AsAng_0045960.
Step 7: Uroporphyrinogen III => Coproporphyrinogen III. Uroporphyrinogen III <=> Coproporphyrinogen III + 4 CO2 (R03197, EC 4.1.1.37). Catalysed by uroporphyrinogen decarboxylase: AsAng_0043680.
Step 8: Coproporphyrinogen III => Protoporphyrinogen IX. Coproporphyrinogen III + Oxygen <=> Protoporphyrinogen IX + 2 CO2 + 2 H2O (R03220, EC 1.3.3.3). Catalysed by coproporphyrinogen III oxidase: AsAng_0035600. Alternatively: Coproporphyrinogen III + 2 S-Adenosyl-L-methionine <=> Protoporphyrinogen IX + 2 CO2 + 2 L-Methionine + 2 5'-Deoxyadenosine (R06895, EC 1.3.98.3). Catalysed by oxygen-independent coproporphyrinogen III oxidase: AsAng_0000110, AsAng_0039970.
Step 9: Protoporphyrinogen IX => Protoporphyrin. Reaction R03222 or R09489 or R12605.
Step 10: Protoporphyrin => Heme. Protoporphyrin + Fe2+ <=> Heme + 2 H+ (R00310, EC 4.98.1.1). Catalysed by protoporphyrin/coproporphyrin ferrochelatase: AsAng_0042300.

Further reactions:
  Uroporphyrinogen III => Precorrin 2. 2 S-Adenosyl-L-methionine + Uroporphyrinogen III <=> 2 S-Adenosyl-L-homocysteine + Precorrin 2 (R03194, EC 2.1.1.107). Catalysed by uroporphyrin-III C-methyltransferase: AsAng_0045600.
  Cobalt-precorrin 5B => Cobalt-precorrin 6. Cobalt-precorrin 5B + S-Adenosyl-L-methionine <=> Cobalt-precorrin 6 + S-Adenosyl-L-homocysteine (R07773, EC 2.1.1.195). Catalysed by cobalt-precorrin-5B (C1)-methyltransferase: AsAng_0019100.
  Cobyrinate => Cob(II)yrinate a,c diamide. Cobyrinate + 2 L-Glutamine + 2 ATP + 2 H2O <=> Cob(II)yrinate a,c diamide + 2 L-Glutamate + 2 ADP + 2 Orthophosphate (R05815, EC 6.3.5.11). Catalysed by cobyrinic acid a,c-diamide synthase: AsAng_0019060.
  Hydrogenobyrinate => Hydrogenobyrinate a,c diamide. Hydrogenobyrinate + 2 L-Glutamine + 2 ATP + 2 H2O <=> Hydrogenobyrinate a,c diamide + 2 Orthophosphate + 2 L-Glutamate + 2 ADP (R05224, EC 6.3.5.9). Catalysed by cobyrinic acid a,c-diamide synthase: AsAng_0019060.
  Hydrogenobyrinate a,c diamide => Cob(II)yrinate a,c diamide. Hydrogenobyrinate a,c diamide + Cobalt ion + ATP + H2O <=> Cob(II)yrinate a,c diamide + Orthophosphate + ADP + H+ (R05227, EC 6.6.1.2). Catalysed by cobaltochelatase CobN: AsAng_0019030.
  Coproporphyrin III => Fe-coproporphyrin III. Fe-coproporphyrin III + 2 H+ <=> Coproporphyrin III + Fe2+ (R11329, EC 4.99.1.9). Catalysed by protoporphyrin/coproporphyrin ferrochelatase: AsAng_0042300.
  Cob(I)yrinate a,c diamide => Adenosyl cobyrinate a,c diamide. Cob(I)yrinate a,c diamide + ATP <=> Adenosyl cobyrinate a,c diamide + Triphosphate (R05220, EC 2.5.1.17). Catalysed by cob(I)alamin adenosyltransferase: AsAng_0017110, AsAng_0019050.
  Uroporphyrinogen I => Coproporphyrinogen I. Uroporphyrinogen I <=> Coproporphyrinogen I + 4 CO2 (R04972, EC 4.1.1.37). Catalysed by uroporphyrinogen decarboxylase: AsAng_0043680.
  Protoporphyrin => Magnesium protoporphyrin. ATP + Protoporphyrin + Magnesium cation + H2O <=> ADP + Orthophosphate + Magnesium protoporphyrin + 2 H+ (R03877, EC 6.6.1.1). Catalysed by magnesium chelatase subunit I: AsAng_0031910.
  Heme => Heme O. Heme + H2O + trans,trans-Farnesyl diphosphate <=> Heme O + Diphosphate (R07411, EC 2.5.1.141). Catalysed by heme o synthase: AsAng_0059220.
  Cob(I)alamin => Cobamide coenzyme. ATP + Cob(I)alamin <=> Triphosphate + Cobamide coenzyme (R01492, EC 2.5.1.17). Catalysed by cob(I)alamin adenosyltransferase: AsAng_0017110, AsAng_0019050.
  Cobinamide => Adenosyl cobinamide. ATP + Cobinamide <=> Triphosphate + Adenosyl cobinamide (R07268, EC 2.5.1.17). Catalysed by cob(I)alamin adenosyltransferase: AsAng_0017110, AsAng_0019050.

The pathway described above: Porphyrin metabolism - Aureispira anguillae
KEGG pathway aup00860
Class: Metabolism > Metabolism of cofactors and vitamins

Modules complete in this genome:
  Cobalamin biosynthesis, cobyrinate a,c-diamide => cobalamin (M00122)
